# Lysine degradation - Mycolicibacter heraklionensis
KEGG pathway mher00310
Organism: Mycolicibacter heraklionensis (Prokaryotes > Bacteria > Actinomycetota > Mycolicibacter)
The steps and any description are KEGG's general ones. This genome's genes are matched to them by orthology.
Class: Metabolism > Amino acid metabolism

Reactions
* 5-Aminopentanoate <=> 5-Oxopentanoate. 5-Aminopentanoate + 2-Oxoglutarate <=> 5-Oxopentanoate + L-Glutamate (R02274, EC 2.6.1.48). Catalysed by 4-aminobutyrate aminotransferase / (S)-3-amino-2-methylpropionate transaminase / 5-aminovalerate transaminase: gabT (K3U94_13410).
* 5-Oxopentanoate <=> Glutarate. 5-Oxopentanoate + NAD+ + H2O <=> Glutarate + NADH + H+ (R02401, EC 1.2.1.20). Catalysed by succinate-semialdehyde dehydrogenase / glutarate-semialdehyde dehydrogenase: K3U94_01230, K3U94_01625, K3U94_18560, K3U94_20620.
* Glutaryl-CoA => Crotonoyl-CoA. Glutaryl-CoA + Electron-transferring flavoprotein <=> Crotonoyl-CoA + Reduced electron-transferring flavoprotein + CO2 (R02488, EC 1.3.8.6). Catalysed by glutaryl-CoA dehydrogenase: K3U94_02160.
* Crotonoyl-CoA => (S)-3-Hydroxybutanoyl-CoA. (S)-3-Hydroxybutanoyl-CoA <=> Crotonoyl-CoA + H2O (R03026, EC 4.2.1.17). Catalysed by enoyl-CoA hydratase: K3U94_05700, K3U94_07765, K3U94_12610, K3U94_15845; 3-hydroxyacyl-CoA dehydrogenase / enoyl-CoA hydratase / 3-hydroxybutyryl-CoA epimerase: K3U94_04235.
* (S)-3-Hydroxybutanoyl-CoA <=> Acetoacetyl-CoA. (S)-3-Hydroxybutanoyl-CoA + NAD+ <=> Acetoacetyl-CoA + NADH + H+ (R01975, EC 1.1.1.35). Catalysed by 3-hydroxyacyl-CoA dehydrogenase / enoyl-CoA hydratase / 3-hydroxybutyryl-CoA epimerase: K3U94_04235.
* Acetoacetyl-CoA => Acetyl-CoA. 2 Acetyl-CoA <=> CoA + Acetoacetyl-CoA (R00238, EC 2.3.1.9). Catalysed by acetyl-CoA C-acetyltransferase: K3U94_01285, K3U94_04230, K3U94_04910, K3U94_05720, K3U94_07410, K3U94_09725, K3U94_10830, K3U94_11170, K3U94_19320, K3U94_20685, K3U94_20855, K3U94_20950.
* Enzyme N6-(dihydrolipoyl)lysine => Enzyme N6-(lipoyl)lysine. Enzyme N6-(dihydrolipoyl)lysine + NAD+ <=> Enzyme N6-(lipoyl)lysine + NADH + H+ (R07618, EC 1.8.1.4). Catalysed by dihydrolipoyl dehydrogenase: K3U94_00590, lpdA (K3U94_02620).
* 4-Trimethylammoniobutanal => 4-Trimethylammoniobutanoate. 4-Trimethylammoniobutanal + NAD+ + H2O <=> 4-Trimethylammoniobutanoate + NADH + H+ (R03283, EC 1.2.1.3). Catalysed by aldehyde dehydrogenase (NAD+): K3U94_22905, K3U94_01145, K3U94_15785, K3U94_19190, K3U94_19685, K3U94_19915, K3U94_20340.
